# Chlorocyclohexane and chlorobenzene degradation - Mycolicibacterium rhodesiae
KEGG pathway mrh00361
Organism: Mycolicibacterium rhodesiae (Prokaryotes > Bacteria > Actinomycetota > Mycolicibacterium)
Projected from a reference pathway through KEGG orthologs, so not all of it need apply to this organism.
Class: Metabolism > Xenobiotics biodegradation and metabolism

Reactions:
* 1,3,4,6-Tetrachloro-1,4-cyclohexadiene => 2,4,5-Trichloro-2,5-cyclohexadiene-1-ol. 1,3,4,6-Tetrachloro-1,4-cyclohexadiene + H2O <=> 2,4,5-Trichloro-2,5-cyclohexadiene-1-ol + Hydrochloric acid (R05369, EC 3.8.1.5). Catalysed by haloalkane dehalogenase: MycrhN_3875, MycrhN_4820, MycrhN_4981.
* 2,4,5-Trichloro-2,5-cyclohexadiene-1-ol => 2,5-Dichloro-2,5-cyclohexadiene-1,4-diol. 2,4,5-Trichloro-2,5-cyclohexadiene-1-ol + H2O <=> 2,5-Dichloro-2,5-cyclohexadiene-1,4-diol + Hydrochloric acid (R05370, EC 3.8.1.5). Catalysed by haloalkane dehalogenase: MycrhN_3875, MycrhN_4820, MycrhN_4981.
* 2,5-Dichloro-carboxymethylenebut-2-en-4-olide => 2,5-Dichloro-4-oxohex-2-enedioate. 2,5-Dichloro-carboxymethylenebut-2-en-4-olide + H2O <=> 2,5-Dichloro-4-oxohex-2-enedioate (R06835, EC 3.1.1.45). Catalysed by carboxymethylenebutenolidase: MycrhN_5069.
* Chloroacetic acid => Glycolate. Chloroacetic acid + H2O <=> Glycolate + Hydrochloric acid (R05287, EC 3.8.1.2). Catalysed by 2-haloacid dehalogenase: MycrhN_1614, MycrhN_5298.
* cis-2-Chloro-4-carboxymethylenebut-2-en-1,4-olide => 2-Chloromaleylacetate. cis-2-Chloro-4-carboxymethylenebut-2-en-1,4-olide + H2O <=> 2-Chloromaleylacetate (R05511, EC 3.1.1.45). Catalysed by carboxymethylenebutenolidase: MycrhN_5069.
* trans-4-Carboxymethylenebut-2-en-4-olide => 2-Maleylacetate. trans-4-Carboxymethylenebut-2-en-4-olide + H2O <=> 2-Maleylacetate (R06838, EC 3.1.1.45). Catalysed by carboxymethylenebutenolidase: MycrhN_5069.
* 4-Chlorocatechol => 3-Chloro-cis,cis-muconate. 4-Chlorocatechol + Oxygen <=> 3-Chloro-cis,cis-muconate (R04258, EC 1.13.11.1). Catalysed by catechol 1,2-dioxygenase: MycrhN_1739.
* cis-4-Carboxymethylenebut-2-en-4-olide => 2-Maleylacetate. cis-4-Carboxymethylenebut-2-en-4-olide + H2O <=> 2-Maleylacetate (R03893, EC 3.1.1.45). Catalysed by carboxymethylenebutenolidase: MycrhN_5069.
* Protoanemonin => cis-Acetylacrylate. Protoanemonin + H2O <=> cis-Acetylacrylate (R05510, EC 3.1.1.45). Catalysed by carboxymethylenebutenolidase: MycrhN_5069.
* beta-1,2,3,4,5,6-Hexachlorocyclohexane => beta-2,3,4,5,6-Pentachlorocyclohexanol. beta-1,2,3,4,5,6-Hexachlorocyclohexane + H2O <=> beta-2,3,4,5,6-Pentachlorocyclohexanol + Hydrochloric acid (R07669, EC 3.8.1.5). Catalysed by haloalkane dehalogenase: MycrhN_3875, MycrhN_4820, MycrhN_4981.
* beta-2,3,4,5,6-Pentachlorocyclohexanol => beta-2,3,5,6-Tetrachloro-1,4-cyclohexanediol. beta-2,3,4,5,6-Pentachlorocyclohexanol + H2O <=> beta-2,3,5,6-Tetrachloro-1,4-cyclohexanediol + Hydrochloric acid (R07670, EC 3.8.1.5). Catalysed by haloalkane dehalogenase: MycrhN_3875, MycrhN_4820, MycrhN_4981.
* Tetrachlorocatechol => Tetrachloro-cis,cis-muconate. Tetrachlorocatechol + Oxygen <=> Tetrachloro-cis,cis-muconate (R09134, EC 1.13.11.1). Catalysed by catechol 1,2-dioxygenase: MycrhN_1739.
* 2,3,5-Trichlorodienelactone => 2,3,5-Trichloromaleylacetate. 2,3,5-Trichlorodienelactone + H2O <=> 2,3,5-Trichloromaleylacetate (R09136, EC 3.1.1.45). Catalysed by carboxymethylenebutenolidase: MycrhN_5069.
